One subsystem of Gut microbiome atlas model msp_1124, a genome-scale metabolic model of unclassified Lachnospiraceae (metagenomic species pangenome msp_1124): 11 reactions.
The model file names no subsystems; reactions are grouped by the subsystem or pathway that their identifiers have in BiGG, VMH, KEGG or MetaCyc, so a group may be only a fragment of its pathway.

1. L-Glutamate:NADP+ oxidoreductase (deaminating), EC 1.4.1.3, 1.4.1.4
   NADPH + NH3 + 2-Oxoglutarate + H+ → H2O + NADP + L-Glutamate  (cytosol)

2. L-Glutamate:ammonia ligase (ADP-forming), EC 6.3.1.2
   ATP + NH3 + L-Glutamate → ADP + Phosphate + L-Glutamine + H+  (cytosol)

3. L-Glutamate:NADP+ oxidoreductase (transaminating), EC 1.4.1.13
   NADPH + 2-Oxoglutarate + L-Glutamine + H+ → NADP + 2 L-Glutamate  (cytosol)

4. L-Glutamate 1-carboxy-lyase, EC 4.1.1.15, 4.1.1.19
   L-Glutamate + H+ → CO2 + GABA  (cytosol)

5. 4-Aminobutanoate:2-oxoglutarate aminotransferase, EC 2.6.1.19
   2-Oxoglutarate + GABA ⇌ L-Glutamate + 4-Oxobutanoate  (cytosol)

6. L-Aspartate:2-oxoglutarate aminotransferase, EC 2.6.1.1
   2-Oxoglutarate + L-Aspartate ⇌ L-Glutamate + Oxaloacetate  (cytosol)

7. L-Glutamine amidohydrolase, EC 3.5.1.2, 3.5.1.38, 6.3.5.5
   H2O + L-Glutamine → NH3 + L-Glutamate  (cytosol)

8. L-aspartate:L-glutamine amido-ligase (AMP-forming), EC 6.3.5.4
   H2O + ATP + L-Aspartate + L-Glutamine → PPi + AMP + L-Glutamate + L-Asparagine  (cytosol)

9. L-Glutamine:D-fructose-6-phosphate aminotransferase (hexose, EC 2.6.1.16
   L-Glutamine + D-fructose-6-phosphate → L-Glutamate + D-Glucosamine phosphate  (cytosol)

10. L-Citrulline:L-aspartate ligase (AMP-forming), EC 6.3.4.5
   ATP + L-Aspartate + Citrulline ⇌ PPi + AMP + L-Argininosuccinate  (cytosol)

11. N-(L-Argininosuccinate) arginie-lyase, EC 4.3.2.1
   L-Argininosuccinate → L-Arginine + Fumarate  (cytosol)

Subsystem: Alanine, aspartate and glutamate metabolism